23S rRNA modification in Anaerobutyricum hallii EH1

Genome GCF_900209925.1 (Clostridia); 8 of 12 orthologous groups present.

- RlmH, 23S rRNA pseudoU1915 N3-methylase RlmH (COG1576; EC 2.1.1.177): EHLA_RS04455 (WP_096239462.1, 150 aa), EHLA_RS04475 (WP_096239465.1, 153 aa)
  pseudouridine(1915) in 23S rRNA + S-adenosyl-L-methionine = N(3)-methylpseudouridine(1915) in 23S rRNA + S-adenosyl-L-homocysteine + H(+)
- RlmK, 23S rRNA G2069 N7-methylase RlmK or C1962 C5-methylase RlmI (COG1092; EC 2.1.1.264): EHLA_RS13480 (WP_096241145.1, 287 aa)
  guanosine(2069) in 23S rRNA + S-adenosyl-L-methionine = N(2)-methylguanosine(2069) in 23S rRNA + S-adenosyl-L-homocysteine + H(+)
- RlmL, 23S rRNA G2445 N2-methylase RlmL (COG0116; EC 2.1.1.173): EHLA_RS01955 (WP_096239122.1, 389 aa)
  guanosine(2445) in 23S rRNA + S-adenosyl-L-methionine = N(2)-methylguanosine(2445) in 23S rRNA + S-adenosyl-L-homocysteine + H(+)
- RlmN, 23S rRNA A2503 and tRNA A37 adenine C2-methylase RlmN (COG0820; EC 2.1.1.192): EHLA_RS03125 (WP_096239285.1, 345 aa)
  (1) adenosine(2503) in 23S rRNA + 2 reduced [2Fe-2S]-[ferredoxin] + 2 S-adenosyl-L-methionine = 2-methyladenosine(2503) in 23S rRNA + 5'-deoxyadenosine + L-methionine + 2 oxidized [2Fe-2S]-[ferredoxin] + S-adenosyl-L-homocysteine. (2) adenosine(37) in tRNA + 2 reduced [2Fe-2S]-[ferredoxin] + 2 S-adenosyl-L-methionine = 2-methyladenosine(37) in tRNA + 5'-deoxyadenosine + L-methionine + 2 oxidized [2Fe-2S]-[ferredoxin] + S-adenosyl-L-homocysteine
- RlhA, 23S rRNA C2501 and tRNA U34 5'-hydroxylation protein RlhA/YrrN/YrrO (COG0826): EHLA_RS08830 (WP_096240373.1, 850 aa), EHLA_RS09565 (WP_096240564.1, 407 aa)
- RluA, 23S rRNA- or tRNA-specific pseudouridine synthase RluA (COG0564; EC 5.4.99.28;EC 5.4.99.29): EHLA_RS01705 (WP_021907385.1, 237 aa), EHLA_RS03065 (WP_096239278.1, 381 aa), EHLA_RS10225 (WP_096241638.1, 295 aa), EHLA_RS14325 (WP_096241285.1, 306 aa)
  uridine(32) in tRNA = pseudouridine(32) in tRNA; uridine(746) in 23S rRNA = pseudouridine(746) in 23S rRNA
- MrnC, 23S rRNA maturation mini-RNase III (COG1939; EC 3.1.26.-): EHLA_RS09430 (WP_021906385.1, 145 aa)
- YhaM, 23S rRNA maturation 3'-5' exoribonuclease YhaM (COG3481): EHLA_RS14160 (WP_096241260.1, 318 aa)
Not found in this genome: RlmE (COG0293), RlmF (COG3129), RlmJ (COG2961), RlmM (COG2933)
